Organism: Helianthus annuus. Proteins placed by automatic annotation (unreviewed entries).

Sub-pathway: agmatine from L-arginine
Step 1 of 1: arginine decarboxylase (EC 4.1.1.19). Genes: ADC1 (HannXRQ_Chr17g0543721, A0A251RMS8), SPE1 (HannXRQ_Chr15g0478321, A0A251S848), HannXRQ_Chr15g0491131 (A0A251SBZ1)
  L-arginine + H(+) = agmatine + CO2 [RHEA:17641]

Pathway: agmatine biosynthesis (amine and polyamine biosynthesis) in Helianthus annuus.
